Isopentenyl diphosphate biosynthesis via DXP pathway in Actinomadura geliboluensis

Class: Isoprenoid biosynthesis. Proteins placed by automatic annotation (unreviewed entries).

Sub-pathway: isopentenyl diphosphate from 1-deoxy-D-xylulose 5-phosphate
Step 1 of 6: 1-deoxy-D-xylulose-5-phosphate reductoisomerase (EC 1.1.1.267). Genes: dxr (ETD96_10940, A0A5S4H6M8)
  2-C-methyl-D-erythritol 4-phosphate + NADP(+) = 1-deoxy-D-xylulose 5-phosphate + NADPH + H(+) [RHEA:13717]
Step 2 of 6: 2-C-methyl-D-erythritol 4-phosphate cytidylyltransferase (EC 2.7.7.60). Genes: ispD (ETD96_31575, A0A5S4GG41)
  2-C-methyl-D-erythritol 4-phosphate + CTP + H(+) = 4-CDP-2-C-methyl-D-erythritol + diphosphate [RHEA:13429]
Step 3 of 6: 4-(cytidine 5'-diphospho)-2-C-methyl-D-erythritol kinase (EC 2.7.1.148). Genes: ispE (ETD96_25105, A0A5S4GNN9)
  4-CDP-2-C-methyl-D-erythritol + ATP = 4-CDP-2-C-methyl-D-erythritol 2-phosphate + ADP + H(+) [RHEA:18437]
Step 4 of 6: 2-C-methyl-D-erythritol 2,4-cyclodiphosphate synthase (EC 4.6.1.12). Genes: ispF (ETD96_22550, A0A5S4GS46)
  4-CDP-2-C-methyl-D-erythritol 2-phosphate = 2-C-methyl-D-erythritol 2,4-cyclic diphosphate + CMP [RHEA:23864]
Step 5 of 6: (E)-4-hydroxy-3-methylbut-2-enyl-diphosphate synthase (flavodoxin) (EC 1.17.7.3). Genes: ispG (ETD96_10950, A0A5S4H5Q6)
  (2E)-4-hydroxy-3-methylbut-2-enyl diphosphate + oxidized [flavodoxin] + H2O + 2 H(+) = 2-C-methyl-D-erythritol 2,4-cyclic diphosphate + reduced [flavodoxin] [RHEA:43604]
Step 6 of 6: 4-hydroxy-3-methylbut-2-enyl diphosphate reductase (EC 1.17.7.4). Genes: ispH (ETD96_26370, A0A5S4GN12)
  isopentenyl diphosphate + 2 oxidized [2Fe-2S]-[ferredoxin] + H2O = (2E)-4-hydroxy-3-methylbut-2-enyl diphosphate + 2 reduced [2Fe-2S]-[ferredoxin] + 2 H(+) [RHEA:24488]
  dimethylallyl diphosphate + 2 oxidized [2Fe-2S]-[ferredoxin] + H2O = (2E)-4-hydroxy-3-methylbut-2-enyl diphosphate + 2 reduced [2Fe-2S]-[ferredoxin] + 2 H(+) [RHEA:24825]
